Organism: Vibrio eleionomae. Proteins placed by automatic annotation (unreviewed entries).

Sub-pathway: chorismate from D-erythrose 4-phosphate and phosphoenolpyruvate
Step 1 of 7: 3-deoxy-7-phosphoheptulonate synthase (EC 2.5.1.54). Genes: F9817_15630 (A0A7X4LMD2), aroG (F9817_19865, A0A7X4RWK3)
  D-erythrose 4-phosphate + phosphoenolpyruvate + H2O = 7-phospho-2-dehydro-3-deoxy-D-arabino-heptonate + phosphate [RHEA:14717]
Step 2 of 7: 3-dehydroquinate synthase (EC 4.2.3.4). Genes: aroB (F9817_03665, A0A7X4RTQ6)
  7-phospho-2-dehydro-3-deoxy-D-arabino-heptonate = 3-dehydroquinate + phosphate [RHEA:21968]
Step 3 of 7: 3-dehydroquinate dehydratase (EC 4.2.1.10). Genes: aroQ (F9817_13535, A0A7X4LME9)
  3-dehydroquinate = 3-dehydroshikimate + H2O [RHEA:21096]
Step 4 of 7: shikimate dehydrogenase (NADP(+)) (EC 1.1.1.25). Genes: aroE (F9817_11375, A0A7X4LKT4)
  shikimate + NADP(+) = 3-dehydroshikimate + NADPH + H(+) [RHEA:17737]
Step 5 of 7: shikimate kinase (EC 2.7.1.71). Genes: aroK (F9817_03660, A0A7X4RTC8)
  shikimate + ATP = 3-phosphoshikimate + ADP + H(+) [RHEA:13121]
Step 6 of 7: 3-phosphoshikimate 1-carboxyvinyltransferase (EC 2.5.1.19). Genes: aroA (F9817_20060, A0A7X4LPZ6)
  3-phosphoshikimate + phosphoenolpyruvate = 5-O-(1-carboxyvinyl)-3-phosphoshikimate + phosphate [RHEA:21256]
Step 7 of 7: chorismate synthase (EC 4.2.3.5). Genes: aroC (F9817_02510, A0A7X4RTC5)
  5-O-(1-carboxyvinyl)-3-phosphoshikimate = chorismate + phosphate [RHEA:21020]

Pathway: chorismate biosynthesis (metabolic intermediate biosynthesis) in Vibrio eleionomae.
